Organism: Aristophania vespae DM15PD, genome GCF_022459015.1 (Alphaproteobacteria); 11 of 16 orthologous groups of one pathway present.

- RsmA, 16S rRNA A1518 and A1519 N6-dimethyltransferase RsmA/KsgA/DIM1 (COG0030; EC 2.1.1.182): DM15PD_RS02685 (WP_272915970.1, 284 aa)
- RsmB, 16S rRNA C967 or C1407 C5-methylase, RsmB/RsmF family (COG0144; EC 2.1.1.176): DM15PD_RS07110 (WP_272916212.1, 416 aa), DM15PD_RS08820 (WP_272915655.1, 435 aa)
- RsmD, 16S rRNA G966 N2-methylase RsmD (COG0742; EC 2.1.1.171): DM15PD_RS03430 (WP_272916037.1, 186 aa)
- RsmE, 16S rRNA U1498 N3-methylase RsmE (COG1385; EC 2.1.1.193): DM15PD_RS01370 (WP_272915846.1, 249 aa)
- RsmG, 16S rRNA G527 N7-methylase RsmG (COG0357; EC 2.1.1.170): DM15PD_RS05230 (WP_272915300.1, 194 aa)
- RmsH, 16S rRNA C1402 N4-methylase RsmH (COG0275; EC 2.1.1.199): DM15PD_RS01990 (WP_272915898.1, 313 aa)
- RsmI, 16S rRNA C1402 (ribose-2'-O) methylase RsmI (COG0313; EC 2.1.1.198): DM15PD_RS01355 (WP_236646419.1, 301 aa)
- RimM, 16S rRNA maturation factor RimM (COG0806): DM15PD_RS02220 (WP_272915929.1, 180 aa)
- RsuA, 16S rRNA U516 or 23S rRNA U2605 pseudouridylate synthase RsuA (COG1187; EC 5.4.99.19): DM15PD_RS03425 (WP_160619037.1, 262 aa)
- YbeY, 16S rRNA maturation RNase YbeY (COG0319): DM15PD_RS01230 (WP_272915834.1, 162 aa)
- RlmE, 16S rRNA U1369 methylase RlmE/FtsJ (COG0293): DM15PD_RS08800 (WP_272915653.1, 256 aa)
Not found in this genome: RsmC (COG2813), IMP4 (COG2136), Nop10 (COG2260), Tsr3 (COG2042), GAR1 (COG3277)

Pathway or system: 16S rRNA modification.
